# Vancomycin resistance - Gluconobacter frateurii
KEGG pathway gfa01502
Organism: Gluconobacter frateurii (Prokaryotes > Bacteria > Alphaproteobacteria > Gluconobacter)
Derived from the reference map by orthology, which does not show that the pathway is active here.
Class: Human Diseases > Drug resistance: antimicrobial

Genes:
- mraY (MKW11_00820): phospho-N-acetylmuramoyl-pentapeptide-transferase [K01000; EC 2.7.8.13]
- alr (MKW11_06255): alanine racemase [K01775; EC 5.1.1.1]
- MKW11_00850: D-alanine--D-alanine ligase [K01921; EC 6.3.2.4]
- MKW11_00815: UDP-N-acetylmuramoyl-tripeptide--D-alanyl-D-alanine ligase [K01929; EC 6.3.2.10]
- murG (MKW11_00835): undecaprenyldiphospho-muramoylpentapeptide beta-N-acetylglucosaminyltransferase [K02563; EC 2.4.1.227]
